# Vitamin B6 metabolism - Nocardia mangyaensis
KEGG pathway nsl00750
Organism: Nocardia mangyaensis (Prokaryotes > Bacteria > Actinomycetota > Nocardia)
Projected from a reference pathway through KEGG orthologs, so not all of it need apply to this organism.
Class: Metabolism > Metabolism of cofactors and vitamins

Reactions
2-Oxo-3-hydroxy-4-phosphobutanoate <=> O-Phospho-4-hydroxy-L-threonine. O-Phospho-4-hydroxy-L-threonine + 2-Oxoglutarate <=> 2-Oxo-3-hydroxy-4-phosphobutanoate + L-Glutamate (R05085, EC 2.6.1.52). Catalysed by phosphoserine aminotransferase: BOX37_03140.
Pyridoxine phosphate => Pyridoxal phosphate. Pyridoxine phosphate + Oxygen <=> Hydrogen peroxide + Pyridoxal phosphate (R00278, EC 1.4.3.5). Catalysed by pyridoxamine 5'-phosphate oxidase: BOX37_03165, BOX37_10685.
D-Ribose 5-phosphate + D-Glyceraldehyde 3-phosphate + L-Glutamine => Pyridoxal phosphate. D-Ribose 5-phosphate + D-Glyceraldehyde 3-phosphate + L-Glutamine <=> Pyridoxal phosphate + L-Glutamate + 3 H2O + Orthophosphate (R10089, EC 4.3.3.6). Catalysed by pyridoxal 5'-phosphate synthase pdxS subunit: BOX37_19770; pyridoxal 5'-phosphate synthase pdxT subunit: BOX37_19730.
O-Phospho-4-hydroxy-L-threonine => 4-Hydroxy-L-threonine. O-Phospho-4-hydroxy-L-threonine + H2O <=> 4-Hydroxy-L-threonine + Orthophosphate (R05086, EC 4.2.3.1). Catalysed by threonine synthase: BOX37_05275, BOX37_11845.
Pyridoxine <=> Pyridoxal. Pyridoxine + Oxygen <=> Pyridoxal + Hydrogen peroxide (R01711, EC 1.4.3.5). Catalysed by pyridoxamine 5'-phosphate oxidase: BOX37_03165, BOX37_10685.
Pyridoxamine phosphate => Pyridoxal phosphate. Pyridoxamine phosphate + H2O + Oxygen <=> Pyridoxal phosphate + Ammonia + Hydrogen peroxide (R00277, EC 1.4.3.5). Catalysed by pyridoxamine 5'-phosphate oxidase: BOX37_03165, BOX37_10685.
Pyridoxamine <=> Pyridoxal. Pyridoxamine + H2O + Oxygen <=> Pyridoxal + Ammonia + Hydrogen peroxide (R01710, EC 1.4.3.5). Catalysed by pyridoxamine 5'-phosphate oxidase: BOX37_03165, BOX37_10685.

Modules complete in this genome
Pyridoxal phosphate biosynthesis, R5P + glyceraldehyde-3P + glutamine => pyridoxal-P (M00916)
